EMBL GEMs Nocardia donostiensis W9944: Fatty Acid Metabolism
Organism: Nocardia donostiensis W9944
13 reactions and 8 genes.
The model file names no subsystems; reactions are grouped by the subsystem or pathway that their identifiers have in BiGG, VMH, KEGG or MetaCyc, so a group may be only a fragment of its pathway.

- H+ + Nicotinamide adenine dinucleotide phosphate - reduced + O2 + Palmitoyl-CoA (n-C16:0CoA) -> 2 H2O + Hexadecenoyl-CoA (n-C16:1CoA) + Nicotinamide adenine dinucleotide phosphate in the cytosol. Palmitoyl CoA desaturase  n C160CoA   n C161CoA (EC 1.14.19.1), encoded by WP_081514614.1.
- H+ + Nicotinamide adenine dinucleotide phosphate - reduced + O2 + Stearoyl-CoA (n-C18:0CoA) -> 2 H2O + Nicotinamide adenine dinucleotide phosphate + Octadecenoyl-CoA (n-C18:1CoA) in the cytosol. Stearoyl CoA desaturase  n C180CoA   n C181CoA (EC 1.14.19.1), encoded by WP_077114130.1.
- ATP + 9 Coenzyme A + 7 Flavin adenine dinucleotide oxidized + 8 H2O + 8 Nicotinamide adenine dinucleotide + Octadecenoate (n-C18:1) -> 9 Acetyl-CoA + AMP + 7 Flavin adenine dinucleotide reduced + 8 H+ + 8 Nicotinamide adenine dinucleotide - reduced + Diphosphate in the cytosol. FAO10, encoded by WP_077118284.1 and WP_077118804.1 and WP_077118807.1 and WP_077118930.1.
- ATP + 8 Coenzyme A + 6 Flavin adenine dinucleotide oxidized + 7 H2O + Hexadecenoate (n-C16:1) + 7 Nicotinamide adenine dinucleotide -> 8 Acetyl-CoA + AMP + 6 Flavin adenine dinucleotide reduced + 7 H+ + 7 Nicotinamide adenine dinucleotide - reduced + Diphosphate in the cytosol. FAO11, encoded by WP_077118284.1 and WP_077118804.1 and WP_077118807.1 and WP_077118930.1.
- Dodecanoate (n-C12:0) + 3 H+ + Malonyl-CoA + 2 Nicotinamide adenine dinucleotide phosphate - reduced -> CO2 + Coenzyme A + H2O + 2 Nicotinamide adenine dinucleotide phosphate + Tetradecanoate (n-C14:0) in the cytosol. Fatty acid synthase  n C140 (EC 2.3.1.85), encoded by WP_077118342.1.
- ATP + 7 Coenzyme A + 6 Flavin adenine dinucleotide oxidized + 6 H2O + 6 Nicotinamide adenine dinucleotide + Tetradecanoate (n-C14:0) -> 7 Acetyl-CoA + AMP + 6 Flavin adenine dinucleotide reduced + 6 H+ + 6 Nicotinamide adenine dinucleotide - reduced + Diphosphate in the cytosol. Fatty acid oxidation (tetradecanoate), encoded by WP_077118284.1 and WP_077118804.1 and WP_077118807.1 and WP_077118930.1.
- H+ + Malonyl-CoA -> Acetyl-CoA + CO2 in the cytosol. Malonyl-CoA Decarboxylase cytoplasmic (EC 4.1.1.9), encoded by WP_081513139.1.
- H2O + Phosphatidyl 1D myo inositol -> 1,2-Diacyl-sn-glycerol (dihexadecanoyl, n-C16:0) + H+ + 1D-myo-Inositol 1-phosphate in the cytosol. PLCD, no gene assigned.
- H2O + Phosphatidylethanolamine (dihexadecanoyl, n-C16:0) -> 2-Acyl-sn-glycero-3-phosphoethanolamine (n-C16:0) + H+ + Hexadecanoate (n-C16:0) in the cytosol. PLIPA1E160 (EC 3.1.1.32), no gene assigned.
- ATP + 8 Coenzyme A + 7 Flavin adenine dinucleotide oxidized + 7 H2O + Hexadecanoate (n-C16:0) + 7 Nicotinamide adenine dinucleotide -> 8 Acetyl-CoA + AMP + 7 Flavin adenine dinucleotide reduced + 7 H+ + 7 Nicotinamide adenine dinucleotide - reduced + Diphosphate in the cytosol. Fatty acid oxidation (n-C16:0), encoded by WP_077118284.1 and WP_077118804.1 and WP_077118807.1 and WP_077118930.1.
- H2O + Phosphatidylethanolamine (dioctadecanoyl, n-C18:0) -> 2-Acyl-sn-glycero-3-phosphoethanolamine (n-C18:0) + H+ + Octadecanoate (n-C18:0) in the cytosol. PLIPA1E180 (EC 3.1.1.32), no gene assigned.
- ATP + 9 Coenzyme A + 8 Flavin adenine dinucleotide oxidized + 8 H2O + 8 Nicotinamide adenine dinucleotide + Octadecanoate (n-C18:0) -> 9 Acetyl-CoA + AMP + 8 Flavin adenine dinucleotide reduced + 8 H+ + 8 Nicotinamide adenine dinucleotide - reduced + Diphosphate in the cytosol. Fatty acid oxidation (octadecanoate), encoded by WP_077118284.1 and WP_077118804.1 and WP_077118807.1 and WP_077118930.1.
- 3 H+ + Malonyl-CoA + 2 Nicotinamide adenine dinucleotide phosphate - reduced + Octadecanoate (n-C18:0) -> CO2 + Coenzyme A + H2O + 2 Nicotinamide adenine dinucleotide phosphate + Arachidic acid in the cytosol. FAS200, no gene assigned.

Genes: WP_081514614.1, WP_077114130.1, WP_077118284.1, WP_077118804.1, WP_077118807.1, WP_077118930.1, WP_077118342.1, WP_081513139.1